# External stimuli response > pathogen > pattern-triggered immunity (PTI) network > nematode elicitor response

Organism: Spirodela polyrhiza
Source: MapMan bin assignment (MapMan store resource 545)

External stimuli response > pathogen > pattern-triggered immunity (PTI) network > nematode elicitor response > receptor protein kinase (NILR) (1):
- spipo2g0092400

Identifier: 26.9.1.3
Parent bin: External stimuli response > pathogen > pattern-triggered immunity (PTI) network
Child terms with annotated genes: External stimuli response > pathogen > pattern-triggered immunity (PTI) network > nematode elicitor response > receptor protein kinase (NILR) (1)
